Galactose metabolism in Maritimibacter harenae

Class: Carbohydrate metabolism. Proteins placed by automatic annotation (unreviewed entries).

Member: UDP-glucose 4-epimerase (EC 5.1.3.2). Genes: galE (GQE99_03510, A0A845M6M9)
  UDP-alpha-D-glucose = UDP-alpha-D-galactose [RHEA:22168]
